estradiol biosynthesis I (via estrone) in Minicystis rosea
Subsystem of Minicystis-rosea (paromita98/RECONSTRUCTION-OF-GENOME-SCALE-METABOLIC-MODEL), a genome-scale metabolic model of Minicystis rosea. It holds 6 reactions and 1 gene.

1. Estradiol-17beta:NAD+ 17-oxidoreductase, EC 1.1.1.62
   NAD + Estradiol ⇌ H+ + NADH + Estrone  (cytosol)
   Genes: NZ_CP016211_1_1556577_1555837

2. Estradiol-17beta:NADP+ 17-oxidoreductase, EC 1.1.1.62
   NADP + Estradiol ⇌ H+ + NADPH + Estrone  (cytosol)
   Genes: NZ_CP016211_1_1556577_1555837

3. Estriol:NAD+ 17-oxidoreductase, EC 1.1.1.62
   NAD + Estriol ⇌ H+ + NADH + 16alpha-Hydroxyestrone  (cytosol)
   Genes: NZ_CP016211_1_1556577_1555837

4. Estriol:NADP+ 17-oxidoreductase, EC 1.1.1.62
   NADP + Estriol ⇌ H+ + NADPH + 16alpha-Hydroxyestrone  (cytosol)
   Genes: NZ_CP016211_1_1556577_1555837

5. 11beta,17beta-dihydroxy-4-androsten-3-one:NAD+ 17-oxidoreductase, EC 1.1.1.62
   NAD + 11beta-Hydroxytestosterone ⇌ H+ + NADH + 4-Androsten-11beta-ol-3,17-dione  (cytosol)
   Genes: NZ_CP016211_1_1556577_1555837

6. 11beta,17beta-dihydroxy-4-androsten-3-one:NADP+ 17-oxidoreductase, EC 1.1.1.62
   NADP + 11beta-Hydroxytestosterone ⇌ H+ + NADPH + 4-Androsten-11beta-ol-3,17-dione  (cytosol)
   Genes: NZ_CP016211_1_1556577_1555837